# Virion - Human immunodeficiency virus - Leptonychotes weddellii (Weddell seal)
KEGG pathway lww03260
Organism: Leptonychotes weddellii (Weddell seal) (Eukaryotes > Animals > Mammals > Carnivora)
Projected from a reference pathway through KEGG orthologs, so not all of it need apply to this organism.
Class: Genetic Information Processing > Information processing in viruses

Genes:
CCR5 (102744296): C-C chemokine receptor type 5 [K04180]
CXCR4 (102747594): C-X-C chemokine receptor type 4 [K04189]
CD4 (102731984): T-cell surface glycoprotein CD4 isoform X1 [K06454]
CD209 (102743181): CD209 antigen-like protein E isoform X1 [K06563]
